Organism: Sorghum bicolor
Source: MapMan bin assignment (PLAZA 5.0)

Bridging factor (1):
- LOC8073683 (plant UBX domain-containing protein 1)

Retrotranslocase (2):
LOC110431115, LOC8065890

MapMan bin: Protein homeostasis > ubiquitin-proteasome system > membrane-associated protein degradation > ER-associated protein degradation (ERAD) > substrate extraction
Identifier: 19.2.4.2.2
Parent bin: Protein homeostasis > ubiquitin-proteasome system > membrane-associated protein degradation > ER-associated protein degradation (ERAD)
Child terms with annotated genes: Protein homeostasis > ubiquitin-proteasome system > membrane-associated protein degradation > ER-associated protein degradation (ERAD) > substrate extraction > substrate-to-CDC48 bridging factor (PUX1) (1); Protein homeostasis > ubiquitin-proteasome system > membrane-associated protein degradation > ER-associated protein degradation (ERAD) > substrate extraction > membrane protein retrotranslocase (DFM1) (2)
